Isoleucine biosynthesis from threonine

Organism: Helianthus annuus
Source: Plant Reactome R-HAN-1119460; GO: L-isoleucine biosynthetic process (GO:1901705)

Inferred computationally, by protein orthology, from the curated rice pathway; names of forms and residue numbers follow that pathway's proteins.

Parent pathway: Amino acid biosynthesis

Steps in order:

Step 1. threonine ammonia-lyase
Reaction: L-Thr -> 2OBUTA + NH3
Takes place in: cytosol
Catalysed by: Homologues of cysteine synthase (LOC_OS03G50510.1), threonine deaminase activity (EC 4.3.1.19)
Where:
  L-Thr = L-threonine zwitterion
  2OBUTA = 2-oxobutanoate
  Homologues of cysteine synthase (LOC_OS03G50510.1) = any of LOC110898348, LOC110924681, LOC110891316, LOC110882067
Leads to: step 2

Step 2. acetolactate synthase
Reaction: 2OBUTA + PYR -> 2-aceto-2-hydroxy-butyrate + CO2
Takes place in: cytosol
Catalysed by: acetolactate synthase, acetolactate synthase activity (EC 2.2.1.6)
Where:
  PYR = pyruvate
  2-aceto-2-hydroxy-butyrate = (S)-2-acetyl-2-hydroxybutanoic acid
  acetolactate synthase = any of Homologues of ACT domain containing protein (LOC_OS11G14950.1), Homologues of ACT domain containing protein (LOC_OS02G39570.1), Homologues of CBS domain containing membrane protein (LOC_OS03G52690.1)
  Homologues of ACT domain containing protein (LOC_OS11G14950.1) = any of HanXRQr2_Chr07g0301681, LOC110876761
  Homologues of ACT domain containing protein (LOC_OS02G39570.1) = any of HanXRQr2_Chr07g0301681, LOC110872393, LOC110876761
  Homologues of CBS domain containing membrane protein (LOC_OS03G52690.1) = any of LOC110873424, LOC110870019
Leads to: step 3

Step 3. ketol-acid reductoisomerase
Reaction: 2-aceto-2-hydroxy-butyrate + NADPH + H+ -> 2,3-dihydroxy-3-methylvalerate + NADP+
Takes place in: cytosol
Catalysed by: Homologues of ketol-acid reductoisomerase (LOC_OS05G49800.1), ketol-acid reductoisomerase activity (EC 1.1.1.86)
Where:
  2,3-dihydroxy-3-methylvalerate = (2R,3R)-2,3-dihydroxy-3-methylpentanoic acid
  Homologues of ketol-acid reductoisomerase (LOC_OS05G49800.1) = any of LOC110932461, LOC110926456, LOC110864886, LOC110918538
Leads to: step 4

Step 4. dihydroxy-acid dehydratase
Reaction: 2,3-dihydroxy-3-methylvalerate -> 2-keto-3-methyl-valerate + H2O
Takes place in: cytosol
Catalysed by: Homologues of dihydroxy-acid dehydratase (LOC_OS08G44530.1), dihydroxy-acid dehydratase activity (EC 4.2.1.9)
Where:
  2-keto-3-methyl-valerate = (S)-3-methyl-2-oxovaleric acid
  Homologues of dihydroxy-acid dehydratase (LOC_OS08G44530.1) = any of LOC110906814, LOC110927370, LOC110908540
Leads to: step 5

Step 5. branched-chain amino acid aminotransferase
Reaction: 2-keto-3-methyl-valerate + L-Glu -> L-Ile + 2OG
Takes place in: cytosol
Catalysed by: LOC110867982, branched-chain-amino-acid:2-oxoglutarate transaminase activity (EC 2.6.1.42)
Where:
  L-Glu = L-glutamate(1-)
  L-Ile = L-isoleucine zwitterion
  2OG = 2-oxoglutarate(2-)

Genes (17): HanXRQr2_Chr07g0301681, LOC110864886, LOC110867982, LOC110870019, LOC110872393, LOC110873424, LOC110876761, LOC110882067, LOC110891316, LOC110898348, LOC110906814, LOC110908540, LOC110918538, LOC110924681, LOC110926456, LOC110927370, LOC110932461